# Carbohydrate metabolism > nucleotide sugar biosynthesis > GDP-D-mannose biosynthesis > GDP-D-mannose pyrophosphorylase (VTC1)

Organism: Trochodendron aralioides
Source: MapMan bin assignment (PLAZA 5.0)

Genes assigned to this bin (6):
TAR369G0891, TAR623G0425, TAR636G1448, TAR636G1475, TAR636G2491, TAR633G2071

Identifier: 3.13.1.1
Parent bin: Carbohydrate metabolism > nucleotide sugar biosynthesis > GDP-D-mannose biosynthesis
